Cell cycle organisation > cell cycle control
Spirodela polyrhiza, MapMan bin assignment (PLAZA 5.0)

Identifier: 13.1
Parent bin: Cell cycle organisation
Child terms with annotated genes: Cell cycle organisation > cell cycle control > cyclin-dependent regulation (50); Cell cycle organisation > cell cycle control > regulation (14)

Cell cycle organisation > cell cycle control > cyclin-dependent regulation (50):
Spipo6G0015000, Spipo11G0028300, Spipo4G0066000, Spipo3G0048400, Spipo6G0006200, Spipo6G0072800, Spipo29G0004700, Spipo0G0174700, Spipo11G0000200, Spipo30G0016400, Spipo21G0009300, Spipo2G0094000, Spipo31G0000100, Spipo19G0021400, Spipo18G0024500, Spipo10G0008100, Spipo2G0100200, Spipo11G0034500, Spipo29G0024200, Spipo30G0001100, Spipo11G0062100, Spipo29G0011100, Spipo8G0004500, Spipo11G0054600, Spipo3G0048600,
Spipo3G0043600, Spipo0G0162200, Spipo9G0021100, Spipo5G0014700, Spipo22G0022600, Spipo0G0104200, Spipo16G0048500, Spipo3G0098300, Spipo17G0032500, Spipo2G0098400, Spipo3G0023000, Spipo9G0054600, Spipo17G0044200, Spipo1G0057000, Spipo15G0040200, Spipo20G0019800, Spipo9G0068300, Spipo20G0024900, Spipo16G0007100, Spipo22G0038800, Spipo10G0042800, Spipo1G0062400, Spipo26G0003400, Spipo4G0013900, Spipo26G0029000

Cell cycle organisation > cell cycle control > regulation (14):
Spipo1G0056800, Spipo16G0022900, Spipo5G0026400, Spipo11G0055400, Spipo26G0003700, Spipo8G0059000, Spipo4G0033400, Spipo8G0042400, Spipo10G0049500, Spipo1G0063200, Spipo25G0001600, Spipo0G0048600, Spipo24G0018400, Spipo2G0120300
